phaeogem Laminaria digitata MALE, a genome-scale metabolic model of Laminaria digitata: subsystems with one or two reactions (part 3 of 24)

- 4-hydroxybenzoyl-CoA + H2O -> H+ + 4-Hydroxybenzoate + CoA in the cytosol. 4-Hydroxybenzoyl-CoA hydrolase, encoded by (L_digitata_M_contig86777_2_1) or (L_digitata_M_contig86880_1_1).
Subsystem: 4-chlorobenzoate degradation

- 4-hydroxybenzoyl-CoA + H2O -> H+ + 4-Hydroxybenzoate + CoA in the cytosol. 4-Hydroxybenzoyl-CoA hydrolase, encoded by (L_digitata_M_contig86777_2_1) or (L_digitata_M_contig86880_1_1).
- 4-coumarate + CoA + ATP -> (E)-4-coumaroyl-CoA + AMP + diphosphate in the cytosol. 4-Coumarate:CoA ligase (AMP-forming), encoded by L_digitata_M_contig5911_1_1.
Subsystem: 4-hydroxybenzoate biosynthesis III (plants)

- a polycistronic tRNA precursor -> a 5'-half-tRNA molecule with a 2',3'-cyclic phosphate end + a 3'-half-tRNA molecule with a 5'-OH end + a tRNA intron with a 2',3'-cyclic phosphate and a 5'-hydroxyl terminus in the cytosol. splicing endonuclease, encoded by L_digitata_M_contig20761_1_1.
Subsystem: tRNA splicing II

- β-D-fructose 2,6-bisphosphate + H2O -> phosphate + β-D-fructofuranose 6-phosphate in the cytosol. 3.1.3.46-RXN, encoded by (L_digitata_M_contig74607_1_1 and L_digitata_M_contig82918_1_1) or (L_digitata_M_contig76447_1_1) or (L_digitata_M_contig28766_2_1) or (L_digitata_M_contig122467_1_1) or (L_digitata_M_contig39755_1_1) or (L_digitata_M_contig18459_1_1) or (L_digitata_M_contig82918_1_1) or (L_digitata_M_contig36121_1_1) or (L_digitata_M_contig52060_1_1) or (L_digitata_M_contig2903_7_1) or (L_digitata_M_contig82602_1_1 and L_digitata_M_contig36121_1_1) or (L_digitata_M_contig41639_1_1) or (L_digitata_M_contig41639_1_1 and L_digitata_M_contig57752_1_1 and L_digitata_M_contig122467_1_1) or (L_digitata_M_contig98330_1_1).
- β-D-fructofuranose 6-phosphate + ATP -> H+ + β-D-fructose 2,6-bisphosphate + ADP in the cytosol. ATP:D-fructose-6-phosphate 2-phosphotransferase, encoded by (L_digitata_M_contig122467_1_1) or (L_digitata_M_contig28766_2_1) or (L_digitata_M_contig82602_1_1 and L_digitata_M_contig36121_1_1) or (L_digitata_M_contig41639_1_1) or (L_digitata_M_contig39755_1_1) or (L_digitata_M_contig52727_1_1) or (L_digitata_M_contig18459_1_1) or (L_digitata_M_contig74607_1_1 and L_digitata_M_contig82918_1_1) or (L_digitata_M_contig41639_1_1 and L_digitata_M_contig57752_1_1 and L_digitata_M_contig122467_1_1) or (L_digitata_M_contig76447_1_1) or (L_digitata_M_contig82918_1_1) or (L_digitata_M_contig36121_1_1) or (L_digitata_M_contig52060_1_1) or (L_digitata_M_contig98330_1_1).
Subsystem: fructose 2,6-bisphosphate biosynthesis

- H2O + 2-deoxy-D-glucose 6-phosphate -> 2-deoxy-D-glucose + phosphate in the cytosol. 2-deoxyglucose-6-phosphatase, encoded by (L_digitata_M_contig5701_4_1) or (L_digitata_M_contig73540_2_1).
Subsystem: 2-deoxy-D-glucose 6-phosphate degradation

- H2O + 2-O-(α-D-mannosyl)-3-phospho-D-glycerate -> 2-O-(α-D-mannosyl)-D-glycerate + phosphate in the cytosol. alpha-D-mannosyl-3-phosphoglycerate phosphohydrolase, encoded by L_digitata_M_contig106019_1_1.
Subsystem: mannosylglycerate biosynthesis I

- a 1-phosphatidyl-1D-myo-inositol 4,5-bisphosphate + H2O -> a 1,2-diacyl-sn-glycerol + D-myo-inositol (1,4,5)-trisphosphate + H+ in the cytosol. 1-phosphatidyl-1D-myo-inositol-4,5-bisphosphate inositoltrisphosphohydrolase, encoded by (L_digitata_M_contig24334_1_1 and L_digitata_M_contig113684_1_1) or (L_digitata_M_contig21823_1_1 and L_digitata_M_contig22212_1_2) or (L_digitata_M_contig12400_1_1 and L_digitata_M_contig18737_1_1) or (L_digitata_M_contig8111_1_1) or (L_digitata_M_contig18737_1_1) or (L_digitata_M_contig113684_1_1) or (L_digitata_M_contig24334_1_1) or (L_digitata_M_contig30997_1_1 and L_digitata_M_contig56310_1_1 and L_digitata_M_contig61349_1_1 and L_digitata_M_contig367_1_1 and L_digitata_M_contig23525_1_1 and L_digitata_M_contig68536_1_1 and L_digitata_M_contig3131_2_1 and L_digitata_M_contig74156_1_1).
- 1-phosphatidyl-1D-myo-inositol 3,5-bisphosphate + H2O -> a 1-phosphatidyl-1D-myo-inositol 5-phosphate + phosphate in the cytosol. RXN-10958, encoded by (L_digitata_M_contig1597_2_1) or (L_digitata_M_contig514_1_1) or (L_digitata_M_contig112_11_4) or (L_digitata_M_contig9375_1_1) or (L_digitata_M_contig51048_1_1) or (L_digitata_M_contig9375_2_2) or (L_digitata_M_contig4632_1_4) or (L_digitata_M_contig24489_1_1) or (L_digitata_M_contig77643_1_1) or (L_digitata_M_contig9375_2_2 and L_digitata_M_contig9375_1_1) or (L_digitata_M_contig18676_1_1) or (L_digitata_M_contig27933_1_1) or (L_digitata_M_contig15100_1_1 and L_digitata_M_contig28247_2_1 and L_digitata_M_contig28247_1_1 and L_digitata_M_contig65912_1_1 and L_digitata_M_contig15100_2_1) or (L_digitata_M_contig21075_1_1) or (L_digitata_M_contig8768_2_1) or (L_digitata_M_contig15100_2_1) or (L_digitata_M_contig44536_2_1) or (L_digitata_M_contig28247_1_1 and L_digitata_M_contig15100_2_1 and L_digitata_M_contig65912_1_1 and L_digitata_M_contig28247_2_1) or (L_digitata_M_contig28247_2_1) or (L_digitata_M_contig44536_2_1 and L_digitata_M_contig51048_1_1 and L_digitata_M_contig21075_1_1) or (L_digitata_M_contig144326_1_1) or (L_digitata_M_contig28247_1_1) or (L_digitata_M_contig2627_6_1) or (L_digitata_M_contig54868_1_1) or (L_digitata_M_contig106221_1_1) or (L_digitata_M_contig26720_2_1).
Subsystem: D-myo-inositol-5-phosphate metabolism

- Glc3Man9(GlcNAc)2-[protein] + H2O -> Glc2Man9(GlcNAc)2-[protein] + β-D-glucopyranose in the cytosol. Glc3Man9NAc2 oligosaccharide glucosidase, encoded by (L_digitata_M_contig30554_2_1) or (L_digitata_M_contig28384_1_1 and L_digitata_M_contig60110_2_1) or (L_digitata_M_contig24010_1_2) or (L_digitata_M_contig7413_5_1) or (L_digitata_M_contig9779_1_1) or (L_digitata_M_contig60110_2_1) or (L_digitata_M_contig28384_1_1) or (L_digitata_M_contig24010_1_2 and L_digitata_M_contig28384_1_1 and L_digitata_M_contig60110_2_1).
- GlcMan9(GlcNAc)2-[protein] + H2O -> Man8(GlcNAc)2-[protein] (isomer 8A1,2,3B1,2) + D-glucosyl-α(1→3)- α-D-mannose in the cytosol. endo-alpha-D-mannosidase, encoded by (L_digitata_M_contig99845_1_1 and L_digitata_M_contig81269_1_1 and L_digitata_M_contig117747_1_1) or (L_digitata_M_contig99845_1_1 and L_digitata_M_contig81269_1_1).
Subsystem: protein N-glycosylation processing phase (plants and animals)

- Glc3Man9(GlcNAc)2-[protein] + H2O -> Glc2Man9(GlcNAc)2-[protein] + β-D-glucopyranose in the cytosol. Glc3Man9NAc2 oligosaccharide glucosidase, encoded by (L_digitata_M_contig30554_2_1) or (L_digitata_M_contig28384_1_1 and L_digitata_M_contig60110_2_1) or (L_digitata_M_contig24010_1_2) or (L_digitata_M_contig7413_5_1) or (L_digitata_M_contig9779_1_1) or (L_digitata_M_contig60110_2_1) or (L_digitata_M_contig28384_1_1) or (L_digitata_M_contig24010_1_2 and L_digitata_M_contig28384_1_1 and L_digitata_M_contig60110_2_1).
Subsystem: protein N-glycosylation processing phase (yeast)

- chitin + H2O -> 2 a chitodextrin in the cytosol. chitinase, encoded by (L_digitata_M_contig19535_2_1) or (L_digitata_M_contig8552_1_1) or (L_digitata_M_contig18523_1_1) or (L_digitata_M_contig13601_1_2) or (L_digitata_M_contig130818_1_1) or (L_digitata_M_contig34776_1_1) or (L_digitata_M_contig130818_1_1 and L_digitata_M_contig19535_2_1) or (L_digitata_M_contig145643_1_1) or (L_digitata_M_contig2416_1_1 and L_digitata_M_contig311_8_1 and L_digitata_M_contig3791_1_1 and L_digitata_M_contig8652_2_1 and L_digitata_M_contig57593_1_1 and L_digitata_M_contig1360_1_2 and L_digitata_M_contig42894_1_1 and L_digitata_M_contig21928_1_1 and L_digitata_M_contig143022_1_1 and L_digitata_M_contig974_1_1 and L_digitata_M_contig97_1_1) or (L_digitata_M_contig8552_1_1 and L_digitata_M_contig34776_1_1) or (L_digitata_M_contig5470_1_1) or (L_digitata_M_contig5640_1_1) or (L_digitata_M_contig109015_1_1) or (L_digitata_M_contig131105_1_1) or (L_digitata_M_contig83502_2_1) or (L_digitata_M_contig90152_1_1).
- N,N'-diacetylchitobiose + H2O -> 2 N-Acetyl-D-glucosamine in the cytosol. N,N'-diacetylchitobiose β-N-acetylglucosaminidase, encoded by (L_digitata_M_contig17164_3_1) or (L_digitata_M_contig17426_3_1).
Subsystem: chitin degradation III (Serratia)

- a (1→4)-β-D-xylan + H2O -> a (1->4)-β-D-xylan oligosaccharide in the cytosol. 1,4-beta-xylan xylanohydrolase, encoded by (L_digitata_M_contig87594_1_1) or (L_digitata_M_contig64689_1_1) or (L_digitata_M_contig39565_2_1) or (L_digitata_M_contig115444_1_1) or (L_digitata_M_contig10046_1_1) or (L_digitata_M_contig134432_1_1 and L_digitata_M_contig8930_1_1 and L_digitata_M_contig113637_1_1 and L_digitata_M_contig40937_1_1 and L_digitata_M_contig138_1_2 and L_digitata_M_contig3640_1_1) or (L_digitata_M_contig79122_1_1) or (L_digitata_M_contig32530_2_1).
- a (1->4)-β-D-xylan oligosaccharide + H2O -> β-D-xylopyranose in the cytosol. 1,4-beta-D-xylan xylohydrolase, encoded by (L_digitata_M_contig14257_1_1) or (L_digitata_M_contig1135_9_1 and L_digitata_M_contig1135_8_1) or (L_digitata_M_contig4493_3_1) or (L_digitata_M_contig46911_1_1) or (L_digitata_M_contig131258_1_1 and L_digitata_M_contig41525_1_1 and L_digitata_M_contig2709_1_1) or (L_digitata_M_contig399_2_2) or (L_digitata_M_contig12930_1_1 and L_digitata_M_contig9194_1_1 and L_digitata_M_contig35104_2_1 and L_digitata_M_contig29388_1_1 and L_digitata_M_contig3108_1_1 and L_digitata_M_contig6897_1_3 and L_digitata_M_contig24475_1_1 and L_digitata_M_contig19269_1_1 and L_digitata_M_contig3945_1_1 and L_digitata_M_contig694_1_1 and L_digitata_M_contig268_1_1 and L_digitata_M_contig19159_1_2 and L_digitata_M_contig102255_1_1 and L_digitata_M_contig1128_1_1 and L_digitata_M_contig694_2_1 and L_digitata_M_contig4918_1_1 and L_digitata_M_contig16721_1_1 and L_digitata_M_contig131242_1_1 and L_digitata_M_contig2785_3_1 and L_digitata_M_contig40534_1_1 and L_digitata_M_contig11625_1_1 and L_digitata_M_contig2612_2_1 and L_digitata_M_contig12191_1_1 and L_digitata_M_contig1218_1_1 and L_digitata_M_contig2612_1_1 and L_digitata_M_contig240_3_1 and L_digitata_M_contig67061_1_1 and L_digitata_M_contig37067_1_1 and L_digitata_M_contig17413_1_1 and L_digitata_M_contig8870_1_1 and L_digitata_M_contig1128_2_1 and L_digitata_M_contig3221_1_1 and L_digitata_M_contig3560_1_1 and L_digitata_M_contig465_1_1 and L_digitata_M_contig12591_1_1 and L_digitata_M_contig1295_2_1 and L_digitata_M_contig3108_2_1) or (L_digitata_M_contig84920_1_1) or (L_digitata_M_contig19159_1_2 and L_digitata_M_contig1128_1_1 and L_digitata_M_contig29388_1_1 and L_digitata_M_contig3108_1_1 and L_digitata_M_contig1218_1_1 and L_digitata_M_contig2612_1_1 and L_digitata_M_contig37067_1_1 and L_digitata_M_contig694_1_1) or (L_digitata_M_contig429_1_1 and L_digitata_M_contig34659_1_1 and L_digitata_M_contig111103_1_1 and L_digitata_M_contig84181_1_1 and L_digitata_M_contig89211_1_1 and L_digitata_M_contig56232_1_1 and L_digitata_M_contig28272_1_1 and L_digitata_M_contig137793_1_1 and L_digitata_M_contig40761_1_1 and L_digitata_M_contig124344_1_1) or (L_digitata_M_contig15492_1_1) or (L_digitata_M_contig11266_1_2) or (L_digitata_M_contig429_1_1 and L_digitata_M_contig34659_1_1 and L_digitata_M_contig111103_1_1 and L_digitata_M_contig84181_1_1 and L_digitata_M_contig89211_1_1 and L_digitata_M_contig56232_1_1 and L_digitata_M_contig28272_1_1 and L_digitata_M_contig40761_1_1 and L_digitata_M_contig124344_1_1) or (L_digitata_M_contig21615_1_1) or (L_digitata_M_contig72866_1_1 and L_digitata_M_contig136000_1_1 and L_digitata_M_contig73376_1_1) or (L_digitata_M_contig115637_1_1) or (L_digitata_M_contig2785_3_1) or (L_digitata_M_contig49534_1_1) or (L_digitata_M_contig18914_1_1) or (L_digitata_M_contig3108_1_1) or (L_digitata_M_contig46911_2_1 and L_digitata_M_contig59490_1_1) or (L_digitata_M_contig80376_1_1 and L_digitata_M_contig19389_2_1) or (L_digitata_M_contig16265_1_1) or (L_digitata_M_contig240_3_1 and L_digitata_M_contig3560_1_1) or (L_digitata_M_contig6897_1_3) or (L_digitata_M_contig1128_1_1 and L_digitata_M_contig2612_1_1 and L_digitata_M_contig19159_1_2 and L_digitata_M_contig694_1_1) or (L_digitata_M_contig41525_1_1) or (L_digitata_M_contig1128_2_1 and L_digitata_M_contig2612_2_1) or (L_digitata_M_contig9165_1_1 and L_digitata_M_contig9065_1_1) or (L_digitata_M_contig27341_1_1 and L_digitata_M_contig6662_1_1 and L_digitata_M_contig8038_1_1 and L_digitata_M_contig20874_1_1 and L_digitata_M_contig84229_1_1 and L_digitata_M_contig16127_2_1 and L_digitata_M_contig5730_1_1 and L_digitata_M_contig9133_1_1 and L_digitata_M_contig40127_1_1 and L_digitata_M_contig26298_1_1 and L_digitata_M_contig102183_1_1 and L_digitata_M_contig72483_1_1) or (L_digitata_M_contig95151_1_1 and L_digitata_M_contig108842_1_1 and L_digitata_M_contig25357_1_1) or (L_digitata_M_contig6938_1_1) or (L_digitata_M_contig32238_1_1) or (L_digitata_M_contig40761_1_1 and L_digitata_M_contig89211_1_1) or (L_digitata_M_contig110279_2_1 and L_digitata_M_contig110411_2_1 and L_digitata_M_contig3653_1_1 and L_digitata_M_contig130302_1_1) or (L_digitata_M_contig12930_1_1 and L_digitata_M_contig9194_1_1 and L_digitata_M_contig35104_2_1 and L_digitata_M_contig19269_1_1 and L_digitata_M_contig24475_1_1 and L_digitata_M_contig3945_1_1 and L_digitata_M_contig268_1_1 and L_digitata_M_contig694_2_1 and L_digitata_M_contig4918_1_1 and L_digitata_M_contig16721_1_1 and L_digitata_M_contig40534_1_1 and L_digitata_M_contig11625_1_1 and L_digitata_M_contig3108_2_1 and L_digitata_M_contig2612_2_1 and L_digitata_M_contig12191_1_1 and L_digitata_M_contig67061_1_1 and L_digitata_M_contig17413_1_1 and L_digitata_M_contig8870_1_1 and L_digitata_M_contig1128_2_1 and L_digitata_M_contig3221_1_1 and L_digitata_M_contig465_1_1 and L_digitata_M_contig12591_1_1 and L_digitata_M_contig1295_2_1 and L_digitata_M_contig102255_1_1) or (L_digitata_M_contig656_1_1) or (L_digitata_M_contig4493_2_1) or (L_digitata_M_contig240_3_1) or (L_digitata_M_contig694_1_1) or (L_digitata_M_contig32393_1_1 and L_digitata_M_contig25423_1_1) or (L_digitata_M_contig23297_1_1) or (L_digitata_M_contig3560_1_1) or (L_digitata_M_contig70495_1_1) or (L_digitata_M_contig2273_1_1) or (L_digitata_M_contig24633_1_1) or (L_digitata_M_contig119774_1_1) or (L_digitata_M_contig4508_1_1) or (L_digitata_M_contig30072_1_1) or (L_digitata_M_contig148778_1_1) or (L_digitata_M_contig110472_1_1) or (L_digitata_M_contig3456_2_1) or (L_digitata_M_contig144520_1_1) or (L_digitata_M_contig9275_2_1) or (L_digitata_M_contig79370_1_1) or (L_digitata_M_contig70615_1_1) or (L_digitata_M_contig4540_1_1) or (L_digitata_M_contig26543_1_1) or (L_digitata_M_contig9097_1_1) or (L_digitata_M_contig34121_1_1).
Subsystem: (1,4)-beta-D-xylan degradation

- cellulose + H2O -> 2 a cellodextrin in the cytosol. 1,4-(1,3,1,4)-beta-D-glucan 4-glucanohydrolase, encoded by (L_digitata_M_contig5086_4_2) or (L_digitata_M_contig6721_1_2) or (L_digitata_M_contig39442_2_1) or (L_digitata_M_contig61995_2_1 and L_digitata_M_contig69093_1_1) or (L_digitata_M_contig8802_4_1) or (L_digitata_M_contig18523_1_1) or (L_digitata_M_contig19188_1_1) or (L_digitata_M_contig13291_1_1) or (L_digitata_M_contig2479_7_1) or (L_digitata_M_contig105390_1_1) or (L_digitata_M_contig13671_2_1 and L_digitata_M_contig13291_1_1) or (L_digitata_M_contig137204_1_1 and L_digitata_M_contig64131_2_1) or (L_digitata_M_contig105653_1_1) or (L_digitata_M_contig94110_1_1) or (L_digitata_M_contig64689_1_1) or (L_digitata_M_contig109289_1_1) or (L_digitata_M_contig79002_1_1) or (L_digitata_M_contig145643_1_1) or (L_digitata_M_contig126678_1_1) or (L_digitata_M_contig50847_1_1 and L_digitata_M_contig129415_1_1) or (L_digitata_M_contig14151_1_1) or (L_digitata_M_contig118032_2_1) or (L_digitata_M_contig140426_1_1) or (L_digitata_M_contig53201_3_1) or (L_digitata_M_contig152226_1_1) or (L_digitata_M_contig91905_1_1) or (L_digitata_M_contig103911_2_1) or (L_digitata_M_contig105290_1_1) or (L_digitata_M_contig77976_1_1) or (L_digitata_M_contig43742_1_1) or (L_digitata_M_contig103845_1_1) or (L_digitata_M_contig109015_1_1) or (L_digitata_M_contig36732_3_1) or (L_digitata_M_contig23665_1_1).
- a cellodextrin + H2O -> β-D-cellobiose in the cytosol. 1,4-beta-D-glucan cellobiohydrolase, encoded by (L_digitata_M_contig97661_1_1 and L_digitata_M_contig64259_1_1 and L_digitata_M_contig84346_1_1 and L_digitata_M_contig70096_1_1 and L_digitata_M_contig8091_1_1) or (L_digitata_M_contig64259_1_1) or (L_digitata_M_contig12359_2_1).
Subsystem: cellulose degradation II (fungi)

- (S)-5-hydroxyisourate + H2O -> (S)-2-oxo-4-hydroxy-4-carboxy-5-ureidoimidazoline + H+ in the cytosol. 5-Hydroxyisourate amidohydrolase, encoded by (L_digitata_M_contig42183_1_1) or (L_digitata_M_contig11891_1_1) or (L_digitata_M_contig42183_1_1 and L_digitata_M_contig10193_2_1) or (L_digitata_M_contig10193_2_1) or (L_digitata_M_contig11891_6_1) or (L_digitata_M_contig11891_1_1 and L_digitata_M_contig11891_6_1).
- H+ + (S)-2-oxo-4-hydroxy-4-carboxy-5-ureidoimidazoline -> (S)-(+)-allantoin + CO2 in the cytosol. rxn04456, encoded by (L_digitata_M_contig11891_1_1 and L_digitata_M_contig11891_6_1) or (L_digitata_M_contig11891_1_1) or (L_digitata_M_contig10193_2_1) or (L_digitata_M_contig11891_6_1) or (L_digitata_M_contig42183_1_1 and L_digitata_M_contig10193_2_1).
Subsystem: urate conversion to allantoin III

- (S)-5-hydroxyisourate + H2O -> (S)-2-oxo-4-hydroxy-4-carboxy-5-ureidoimidazoline + H+ in the cytosol. 5-Hydroxyisourate amidohydrolase, encoded by (L_digitata_M_contig42183_1_1) or (L_digitata_M_contig11891_1_1) or (L_digitata_M_contig42183_1_1 and L_digitata_M_contig10193_2_1) or (L_digitata_M_contig10193_2_1) or (L_digitata_M_contig11891_6_1) or (L_digitata_M_contig11891_1_1 and L_digitata_M_contig11891_6_1).
- H+ + (S)-2-oxo-4-hydroxy-4-carboxy-5-ureidoimidazoline -> (S)-(+)-allantoin + CO2 in the cytosol. rxn04456, encoded by (L_digitata_M_contig11891_1_1 and L_digitata_M_contig11891_6_1) or (L_digitata_M_contig11891_1_1) or (L_digitata_M_contig10193_2_1) or (L_digitata_M_contig11891_6_1) or (L_digitata_M_contig42183_1_1 and L_digitata_M_contig10193_2_1).
Subsystem: urate conversion to allantoin II

- ATP [cytosol] + arsenous acid [cytosol] + H2O [cytosol] -> ADP [cytosol] + arsenous acid [extracellular] + phosphate [cytosol] + H+ [cytosol]. arsenite efflux via ATP hydrolysis, encoded by (L_digitata_M_contig26809_1_1) or (L_digitata_M_contig16909_1_1) or (L_digitata_M_contig4256_3_1) or (L_digitata_M_contig65051_2_1) or (L_digitata_M_contig26809_1_1 and L_digitata_M_contig33397_2_1) or (L_digitata_M_contig133610_1_1).
Subsystem: arsenate detoxification II

- ATP [cytosol] + arsenous acid [cytosol] + H2O [cytosol] -> ADP [cytosol] + arsenous acid [extracellular] + phosphate [cytosol] + H+ [cytosol]. arsenite efflux via ATP hydrolysis, encoded by (L_digitata_M_contig26809_1_1) or (L_digitata_M_contig16909_1_1) or (L_digitata_M_contig4256_3_1) or (L_digitata_M_contig65051_2_1) or (L_digitata_M_contig26809_1_1 and L_digitata_M_contig33397_2_1) or (L_digitata_M_contig133610_1_1).
Subsystem: arsenate detoxification III (mycothiol)

- ATP [cytosol] + arsenous acid [cytosol] + H2O [cytosol] -> ADP [cytosol] + arsenous acid [extracellular] + phosphate [cytosol] + H+ [cytosol]. arsenite efflux via ATP hydrolysis, encoded by (L_digitata_M_contig26809_1_1) or (L_digitata_M_contig16909_1_1) or (L_digitata_M_contig4256_3_1) or (L_digitata_M_contig65051_2_1) or (L_digitata_M_contig26809_1_1 and L_digitata_M_contig33397_2_1) or (L_digitata_M_contig133610_1_1).
Subsystem: roxarsone degradation I

- 4-coumarate + CoA + ATP -> (E)-4-coumaroyl-CoA + AMP + diphosphate in the cytosol. 4-Coumarate:CoA ligase (AMP-forming), encoded by L_digitata_M_contig5911_1_1.
Subsystem: curcuminoid biosynthesis

- 4-coumarate + CoA + ATP -> (E)-4-coumaroyl-CoA + AMP + diphosphate in the cytosol. 4-Coumarate:CoA ligase (AMP-forming), encoded by L_digitata_M_contig5911_1_1.
Subsystem: phaselate biosynthesis

- 4-coumarate + CoA + ATP -> (E)-4-coumaroyl-CoA + AMP + diphosphate in the cytosol. 4-Coumarate:CoA ligase (AMP-forming), encoded by L_digitata_M_contig5911_1_1.
Subsystem: 6-gingerol analog biosynthesis (engineered)

- 4-coumarate + CoA + ATP -> (E)-4-coumaroyl-CoA + AMP + diphosphate in the cytosol. 4-Coumarate:CoA ligase (AMP-forming), encoded by L_digitata_M_contig5911_1_1.
- L-tyrosine + 2-oxoglutarate <-> 3-(4-hydroxyphenyl)pyruvate + L-glutamate in the cytosol. L-Tyrosine:2-oxoglutarate aminotransferase, encoded by (L_digitata_M_contig54879_1_1) or (L_digitata_M_contig81158_1_1 and L_digitata_M_contig132623_1_1) or (L_digitata_M_contig26813_1_1 and L_digitata_M_contig85099_1_1 and L_digitata_M_contig51544_2_1) or (L_digitata_M_contig5866_1_1) or (L_digitata_M_contig59946_1_1) or (L_digitata_M_contig39728_1_1 and L_digitata_M_contig87295_1_1) or (L_digitata_M_contig54879_1_1 and L_digitata_M_contig39728_1_1 and L_digitata_M_contig87295_1_1) or (L_digitata_M_contig96765_1_1) or (L_digitata_M_contig102142_1_1 and L_digitata_M_contig26813_1_1 and L_digitata_M_contig85099_1_1 and L_digitata_M_contig51544_2_1) or (L_digitata_M_contig18297_1_2) or (L_digitata_M_contig105859_1_1) or (L_digitata_M_contig64707_1_1) or (L_digitata_M_contig58203_2_1) or (L_digitata_M_contig86477_1_1) or (L_digitata_M_contig148605_1_1 and L_digitata_M_contig102789_1_1) or (L_digitata_M_contig75078_1_1 and L_digitata_M_contig98306_1_1 and L_digitata_M_contig111982_2_1 and L_digitata_M_contig41324_1_1) or (L_digitata_M_contig107343_1_1) or (L_digitata_M_contig85689_1_1) or (L_digitata_M_contig126890_1_1).
Subsystem: rosmarinic acid biosynthesis I

- 4-coumarate + CoA + ATP -> (E)-4-coumaroyl-CoA + AMP + diphosphate in the cytosol. 4-Coumarate:CoA ligase (AMP-forming), encoded by L_digitata_M_contig5911_1_1.
Subsystem: umbelliferone biosynthesis

- 4-coumarate + CoA + ATP -> (E)-4-coumaroyl-CoA + AMP + diphosphate in the cytosol. 4-Coumarate:CoA ligase (AMP-forming), encoded by L_digitata_M_contig5911_1_1.
- trans-caffeate + CoA + ATP -> (E)-caffeoyl-CoA + AMP + diphosphate in the cytosol. 3,4-Dihydroxy-trans-cinnamate:CoA ligase (AMP-forming), encoded by L_digitata_M_contig5911_1_1.
Subsystem: coumarins biosynthesis (engineered)

- 4-coumarate + CoA + ATP -> (E)-4-coumaroyl-CoA + AMP + diphosphate in the cytosol. 4-Coumarate:CoA ligase (AMP-forming), encoded by L_digitata_M_contig5911_1_1.
Subsystem: 4-coumarate degradation (aerobic)

- 4-coumarate + CoA + ATP -> (E)-4-coumaroyl-CoA + AMP + diphosphate in the cytosol. 4-Coumarate:CoA ligase (AMP-forming), encoded by L_digitata_M_contig5911_1_1.
Subsystem: avenanthramide biosynthesis

- 4-coumarate + CoA + ATP -> (E)-4-coumaroyl-CoA + AMP + diphosphate in the cytosol. 4-Coumarate:CoA ligase (AMP-forming), encoded by L_digitata_M_contig5911_1_1.
- 2 H+ + 4-hydroxybenzoyl-CoA + a reduced 2[4Fe-4s] ferredoxin -> benzoyl-CoA + an oxidized 2[4Fe-4s] ferredoxin + H2O in the cytosol. 4-hydroxybenzoyl-CoA reductase, encoded by (L_digitata_M_contig145236_1_1) or (L_digitata_M_contig83046_1_1).
Subsystem: 4-coumarate degradation (anaerobic)

- 4-coumarate + CoA + ATP -> (E)-4-coumaroyl-CoA + AMP + diphosphate in the cytosol. 4-Coumarate:CoA ligase (AMP-forming), encoded by L_digitata_M_contig5911_1_1.
- 3 H+ + 3 malonyl-CoA + (E)-4-coumaroyl-CoA -> naringenin chalcone + 3 CO2 + 4 CoA in the cytosol. rxn01178, encoded by (L_digitata_M_contig108050_1_1 and L_digitata_M_contig23856_1_1 and L_digitata_M_contig55825_1_1) or (L_digitata_M_contig38157_1_1) or (L_digitata_M_contig25074_1_1 and L_digitata_M_contig138591_1_1 and L_digitata_M_contig121311_1_1 and L_digitata_M_contig122255_1_1 and L_digitata_M_contig83299_2_1 and L_digitata_M_contig61340_1_1) or (L_digitata_M_contig38888_1_1 and L_digitata_M_contig13995_1_1 and L_digitata_M_contig25074_2_1) or (L_digitata_M_contig25074_1_1 and L_digitata_M_contig138591_1_1 and L_digitata_M_contig121311_1_1 and L_digitata_M_contig55825_1_1 and L_digitata_M_contig108050_1_1 and L_digitata_M_contig25074_2_1 and L_digitata_M_contig83299_2_1 and L_digitata_M_contig122255_1_1 and L_digitata_M_contig23856_1_1 and L_digitata_M_contig38888_1_1 and L_digitata_M_contig13995_1_1 and L_digitata_M_contig61340_1_1) or (L_digitata_M_contig25074_1_1 and L_digitata_M_contig138591_1_1 and L_digitata_M_contig121311_1_1 and L_digitata_M_contig55825_1_1 and L_digitata_M_contig108050_1_1 and L_digitata_M_contig83299_2_1 and L_digitata_M_contig122255_1_1 and L_digitata_M_contig23856_1_1 and L_digitata_M_contig61340_1_1) or (L_digitata_M_contig25074_1_1 and L_digitata_M_contig38157_1_1 and L_digitata_M_contig138591_1_1 and L_digitata_M_contig121311_1_1 and L_digitata_M_contig55825_1_1 and L_digitata_M_contig108050_1_1 and L_digitata_M_contig25074_2_1 and L_digitata_M_contig83299_2_1 and L_digitata_M_contig122255_1_1 and L_digitata_M_contig23856_1_1 and L_digitata_M_contig38888_1_1 and L_digitata_M_contig13995_1_1 and L_digitata_M_contig61340_1_1).
Subsystem: xanthohumol biosynthesis

- H+ + succinate semialdehyde + NADH -> 4-hydroxybutanoate + NAD+ in the cytosol. 4-Hydroxybutanoate:NAD+ oxidoreductase, encoded by L_digitata_M_contig133139_1_1 and L_digitata_M_contig122429_1_1 and L_digitata_M_contig66299_3_1.
- 4-hydroxybutanoyl-CoA -> crotonyl-CoA + H2O in the cytosol. 4-hydroxybutyryl-CoA dehydratase, encoded by (L_digitata_M_contig92878_2_1) or (L_digitata_M_contig55657_3_1) or (L_digitata_M_contig139215_1_1).
Subsystem: succinate fermentation to butanoate

- L-tryptophan + 2-oxoglutarate <-> (indol-3-yl)pyruvate + L-glutamate in the cytosol. L-Tryptophan:2-oxoglutarate aminotransferase, encoded by (L_digitata_M_contig86477_1_1) or (L_digitata_M_contig148605_1_1 and L_digitata_M_contig102789_1_1) or (L_digitata_M_contig5866_1_1) or (L_digitata_M_contig54879_1_1) or (L_digitata_M_contig75078_1_1 and L_digitata_M_contig98306_1_1 and L_digitata_M_contig111982_2_1 and L_digitata_M_contig41324_1_1) or (L_digitata_M_contig54879_1_1 and L_digitata_M_contig39728_1_1 and L_digitata_M_contig87295_1_1) or (L_digitata_M_contig105859_1_1) or (L_digitata_M_contig58203_2_1) or (L_digitata_M_contig26813_1_1 and L_digitata_M_contig85099_1_1 and L_digitata_M_contig51544_2_1) or (L_digitata_M_contig39728_1_1 and L_digitata_M_contig87295_1_1) or (L_digitata_M_contig59946_1_1) or (L_digitata_M_contig107343_1_1) or (L_digitata_M_contig85689_1_1) or (L_digitata_M_contig126890_1_1).
- H+ + (indol-3-yl)pyruvate -> CO2 + (indol-3-yl)acetaldehyde in the cytosol. Indol-3-yl-pyruvate carboxy-lyase, encoded by L_digitata_M_contig124575_1_1.
Subsystem: L-tryptophan degradation VIII (to tryptophol)

- (3E)-2-oxohex-3-enedioate + H+ -> (2Z)-2-hydroxypenta-2,4-dienoate + CO2 in the cytosol. (2Z)-5-oxohex-2-enedioate carboxy-lyase (2-oxopent-4-enoate-forming), encoded by (L_digitata_M_contig153519_1_1 and L_digitata_M_contig125577_1_1) or (L_digitata_M_contig136558_1_1).
- (2Z,4E)-2-hydroxy-6-oxohexa-2,4-dienoate + H2O + NAD+ -> (2Z,4E)-2-hydroxyhexa-2,4-dienedioate + NADH + 2 H+ in the cytosol. 2-Hydroxymuconate semialdehyde:NAD+ 6-oxidoreductase, encoded by L_digitata_M_contig152056_1_1.
Subsystem: catechol degradation to 2-hydroxypentadienoate II

- (3E)-2-oxohex-3-enedioate + H+ -> (2Z)-2-hydroxypenta-2,4-dienoate + CO2 in the cytosol. (2Z)-5-oxohex-2-enedioate carboxy-lyase (2-oxopent-4-enoate-forming), encoded by (L_digitata_M_contig153519_1_1 and L_digitata_M_contig125577_1_1) or (L_digitata_M_contig136558_1_1).
Subsystem: 3-chlorocatechol degradation III (meta pathway)

- (3E)-2-oxohex-3-enedioate + H+ -> (2Z)-2-hydroxypenta-2,4-dienoate + CO2 in the cytosol. (2Z)-5-oxohex-2-enedioate carboxy-lyase (2-oxopent-4-enoate-forming), encoded by (L_digitata_M_contig153519_1_1 and L_digitata_M_contig125577_1_1) or (L_digitata_M_contig136558_1_1).
- (2Z,4E)-2-hydroxy-6-oxohexa-2,4-dienoate + H2O + NAD+ -> (2Z,4E)-2-hydroxyhexa-2,4-dienedioate + NADH + 2 H+ in the cytosol. 2-Hydroxymuconate semialdehyde:NAD+ 6-oxidoreductase, encoded by L_digitata_M_contig152056_1_1.
Subsystem: protocatechuate degradation III (para-cleavage pathway)

- (3E)-2-oxohex-3-enedioate + H+ -> (2Z)-2-hydroxypenta-2,4-dienoate + CO2 in the cytosol. (2Z)-5-oxohex-2-enedioate carboxy-lyase (2-oxopent-4-enoate-forming), encoded by (L_digitata_M_contig153519_1_1 and L_digitata_M_contig125577_1_1) or (L_digitata_M_contig136558_1_1).
Subsystem: orthanilate degradation

- (3E)-2-oxohex-3-enedioate + H+ -> (2Z)-2-hydroxypenta-2,4-dienoate + CO2 in the cytosol. (2Z)-5-oxohex-2-enedioate carboxy-lyase (2-oxopent-4-enoate-forming), encoded by (L_digitata_M_contig153519_1_1 and L_digitata_M_contig125577_1_1) or (L_digitata_M_contig136558_1_1).
- (2Z,4E)-2-hydroxy-6-oxohexa-2,4-dienoate + H2O + NAD+ -> (2Z,4E)-2-hydroxyhexa-2,4-dienedioate + NADH + 2 H+ in the cytosol. 2-Hydroxymuconate semialdehyde:NAD+ 6-oxidoreductase, encoded by L_digitata_M_contig152056_1_1.
Subsystem: 4-amino-3-hydroxybenzoate degradation

- (3E)-2-oxohex-3-enedioate + H+ -> (2Z)-2-hydroxypenta-2,4-dienoate + CO2 in the cytosol. (2Z)-5-oxohex-2-enedioate carboxy-lyase (2-oxopent-4-enoate-forming), encoded by (L_digitata_M_contig153519_1_1 and L_digitata_M_contig125577_1_1) or (L_digitata_M_contig136558_1_1).
Subsystem: 2,2'-dihydroxybiphenyl degradation

- L-threonine 3-O-phosphate + H+ -> (R)-1-amino-2-propanol O-2-phosphate + CO2 in the cytosol. L-threonine-O-3-phosphate carboxy-lyase, encoded by L_digitata_M_contig141472_1_1.
Subsystem: aminopropanol phosphate biosynthesis I

- H+ + L-2,4-diaminobutanoate -> propane-1,3-diamine + CO2 in the cytosol. L-2,4-diaminobutanoate carboxy-lyase, encoded by L_digitata_M_contig18478_3_1.
- L-2,4-diaminobutanoate + 2-oxoglutarate <-> L-aspartate 4-semialdehyde + L-glutamate in the cytosol. L-2,4-diaminobutyrate:2-oxoglutarate 4-aminotransferase, encoded by (L_digitata_M_contig83480_1_1) or (L_digitata_M_contig142603_1_1).
Subsystem: baumannoferrin biosynthesis

- H+ + L-2,4-diaminobutanoate -> propane-1,3-diamine + CO2 in the cytosol. L-2,4-diaminobutanoate carboxy-lyase, encoded by L_digitata_M_contig18478_3_1.
- L-2,4-diaminobutanoate + 2-oxoglutarate <-> L-aspartate 4-semialdehyde + L-glutamate in the cytosol. L-2,4-diaminobutyrate:2-oxoglutarate 4-aminotransferase, encoded by (L_digitata_M_contig83480_1_1) or (L_digitata_M_contig142603_1_1).
Subsystem: rhizobactin 1021 biosynthesis

- 4-hydroxy-4-methyl-2-oxoglutarate <-> 2 pyruvate in the cytosol. 4-hydroxy-4-methyl-2-ketoglutarate aldolase, encoded by (L_digitata_M_contig152421_1_1 and L_digitata_M_contig100229_1_1 and L_digitata_M_contig17605_2_1) or (L_digitata_M_contig27942_1_1).
Subsystem: 4-hydroxy-4-methyl-L-glutamate biosynthesis

- 2-dehydro-3-deoxy-L-pentonate -> H2O + 2,5-dioxopentanoate in the cytosol. 2-Dehydro-3-deoxy-L-arabinonate hydro-lyase, encoded by L_digitata_M_contig152646_1_1.
Subsystem: L-lyxonate degradation

- 2-dehydro-3-deoxy-L-pentonate -> H2O + 2,5-dioxopentanoate in the cytosol. 2-Dehydro-3-deoxy-L-arabinonate hydro-lyase, encoded by L_digitata_M_contig152646_1_1.
- H2O + L-arabinono-1,4-lactone -> H+ + L-arabinonate in the cytosol. L-Arabinono-1,4-lactone lactonohydrolase, encoded by (L_digitata_M_contig118918_1_1) or (L_digitata_M_contig137189_1_1).
Subsystem: L-arabinose degradation III

- alginate -> 4-deoxy-α-L-erythro-hex-4-enopyranuronate-β-D-mannuronate in the cytosol. alginase, encoded by (L_digitata_M_contig18523_1_1) or (L_digitata_M_contig115679_1_1).
- 2-dehydro-3-deoxy-D-gluconate + ATP -> H+ + 2-dehydro-3-deoxy-D-gluconate 6-phosphate + ADP in the cytosol. ATP:2-dehydro-3-deoxy-D-gluconate 6-phosphotransferase, encoded by L_digitata_M_contig126131_1_1.
Subsystem: alginate degradation

- GTP + H2O -> H+ + formate + 7,8-dihydroneopterin 3'-triphosphate in the cytosol. GTP 7,8-8,9-dihydrolase, encoded by (L_digitata_M_contig3667_5_1) or (L_digitata_M_contig3667_6_1) or (L_digitata_M_contig145954_1_1 and L_digitata_M_contig122799_1_1 and L_digitata_M_contig3667_6_1 and L_digitata_M_contig3667_5_1) or (L_digitata_M_contig145954_1_1 and L_digitata_M_contig122799_1_1 and L_digitata_M_contig3667_6_1).
- 7,8-dihydroneopterin 3'-triphosphate -> (6R)-6-pyruvoyl-5,6,7,8-tetrahydropterin + triphosphate + H+ in the cytosol. 2-Amino-4-hydroxy-6-(erythro-1,2,3-trihydroxypropyl), encoded by (L_digitata_M_contig37341_5_1 and L_digitata_M_contig40466_1_1) or (L_digitata_M_contig37341_5_1) or (L_digitata_M_contig40466_1_1) or (L_digitata_M_contig122539_1_1).
Subsystem: erythro-tetrahydrobiopterin biosynthesis I

- GTP + H2O -> H+ + formate + 7,8-dihydroneopterin 3'-triphosphate in the cytosol. GTP 7,8-8,9-dihydrolase, encoded by (L_digitata_M_contig3667_5_1) or (L_digitata_M_contig3667_6_1) or (L_digitata_M_contig145954_1_1 and L_digitata_M_contig122799_1_1 and L_digitata_M_contig3667_6_1 and L_digitata_M_contig3667_5_1) or (L_digitata_M_contig145954_1_1 and L_digitata_M_contig122799_1_1 and L_digitata_M_contig3667_6_1).
- 7,8-dihydroneopterin 3'-triphosphate -> (6R)-6-pyruvoyl-5,6,7,8-tetrahydropterin + triphosphate + H+ in the cytosol. 2-Amino-4-hydroxy-6-(erythro-1,2,3-trihydroxypropyl), encoded by (L_digitata_M_contig37341_5_1 and L_digitata_M_contig40466_1_1) or (L_digitata_M_contig37341_5_1) or (L_digitata_M_contig40466_1_1) or (L_digitata_M_contig122539_1_1).
Subsystem: threo-tetrahydrobiopterin biosynthesis

- (-)-ent-copalyl diphosphate -> diphosphate + ent-kaurene in the cytosol. ent-Copalyl-diphosphate diphosphate-lyase, encoded by L_digitata_M_contig8867_4_1 and L_digitata_M_contig150754_2_1.
Subsystem: ent-kaurene biosynthesis I

- coenzyme M + (R)-1,2-epoxypropane -> 2-(R)-hydroxypropyl-CoM in the cytosol. (R)-2-hydroxypropyl-CoM:2-mercaptoethanesulfonate lyase, encoded by L_digitata_M_contig76756_2_1 and L_digitata_M_contig88227_1_1.
- coenzyme M + (S)-1,2-epoxypropane -> (2S)-2-hydroxypropyl-CoM in the cytosol. (S)-2-hydroxypropyl-CoM:2-mercaptoethanesulfonate lyase, encoded by L_digitata_M_contig76756_2_1 and L_digitata_M_contig88227_1_1.
Subsystem: propene degradation

- S-adenosyl-L-methionine -> H+ + S-methyl-5'-thioadenosine + 1-aminocyclopropane-1-carboxylate in the cytosol. S-Adenosyl-L-methionine methylthioadenosine-lyase, encoded by (L_digitata_M_contig24138_2_1 and L_digitata_M_contig36481_1_1) or (L_digitata_M_contig36481_1_1) or (L_digitata_M_contig24138_2_1) or (L_digitata_M_contig24138_2_1 and L_digitata_M_contig36481_1_1 and L_digitata_M_contig106225_1_1).
Subsystem: L-methionine salvage cycle II (plants)

- ATP + L-methionine + H2O -> S-adenosyl-L-methionine + phosphate + diphosphate in the cytosol. ATP:L-methione S-adenosyltransferase, encoded by (L_digitata_M_contig137327_1_1 and L_digitata_M_contig148452_1_1 and L_digitata_M_contig115342_1_1) or (L_digitata_M_contig137327_1_1) or (L_digitata_M_contig148452_1_1).
- S-adenosyl-L-methionine -> H+ + S-methyl-5'-thioadenosine + 1-aminocyclopropane-1-carboxylate in the cytosol. S-Adenosyl-L-methionine methylthioadenosine-lyase, encoded by (L_digitata_M_contig24138_2_1 and L_digitata_M_contig36481_1_1) or (L_digitata_M_contig36481_1_1) or (L_digitata_M_contig24138_2_1) or (L_digitata_M_contig24138_2_1 and L_digitata_M_contig36481_1_1 and L_digitata_M_contig106225_1_1).
Subsystem: ethylene biosynthesis I (plants)

- H+ + glycine + succinyl-CoA -> CoA + 5-aminolevulinate + CO2 in the cytosol. Succinyl-CoA:glycine C-succinyl-transferase(decarboxylating), encoded by (L_digitata_M_contig112716_2_1) or (L_digitata_M_contig121177_2_1 and L_digitata_M_contig136230_1_1 and L_digitata_M_contig57451_1_1 and L_digitata_M_contig54665_3_1 and L_digitata_M_contig148005_1_1 and L_digitata_M_contig49156_2_1) or (L_digitata_M_contig25969_3_1) or (L_digitata_M_contig110170_1_1).
Subsystem: 2-amino-3-hydroxycyclopent-2-enone biosynthesis

- S-methyl-5'-thioadenosine + phosphate -> adenine + S-methyl-5-thio-α-D-ribose 1-phosphate in the cytosol. 5'-Methylthioadenosine:orthophosphate, encoded by (L_digitata_M_contig73817_1_1 and L_digitata_M_contig65115_1_1) or (L_digitata_M_contig2481_7_1) or (L_digitata_M_contig100568_1_1) or (L_digitata_M_contig118285_1_1) or (L_digitata_M_contig121872_2_1).
Subsystem: S-methyl-5'-thioadenosine degradation II

- S-methyl-5'-thioadenosine + H2O -> 5-(methylsulfanyl)-D-ribose + adenine in the cytosol. Methylthioadenosine methylthioribohydrolase, encoded by (L_digitata_M_contig14772_1_1) or (L_digitata_M_contig2386_1_2) or (L_digitata_M_contig102215_2_1).
- ATP + 5-(methylsulfanyl)-D-ribose -> H+ + ADP + S-methyl-5-thio-α-D-ribose 1-phosphate in the cytosol. ATP:S5-methyl-5-thio-D-ribose 1-phosphotransferase, encoded by (L_digitata_M_contig36105_1_1 and L_digitata_M_contig101498_2_1 and L_digitata_M_contig143534_1_1) or (L_digitata_M_contig36105_1_1) or (L_digitata_M_contig101498_2_1) or (L_digitata_M_contig51177_1_1) or (L_digitata_M_contig63738_1_1).
Subsystem: S-methyl-5'-thioadenosine degradation I

- L-serine <-> D-serine in the cytosol. serine racemase, encoded by (L_digitata_M_contig94650_1_1 and L_digitata_M_contig16382_4_1 and L_digitata_M_contig145389_1_1 and L_digitata_M_contig102719_2_1) or (L_digitata_M_contig29934_3_1 and L_digitata_M_contig24409_4_1) or (L_digitata_M_contig25192_1_1) or (L_digitata_M_contig29934_3_1) or (L_digitata_M_contig109303_1_1 and L_digitata_M_contig24409_2_1) or (L_digitata_M_contig24409_4_1) or (L_digitata_M_contig109303_1_1 and L_digitata_M_contig24409_2_1 and L_digitata_M_contig24409_4_1 and L_digitata_M_contig29934_3_1) or (L_digitata_M_contig102719_2_1) or (L_digitata_M_contig145389_1_1).
Subsystem: PWY-8140